Organism: Ovis aries

Ligands in cell-cell communication lists:
ENSOARG00020007688: listed by ConnectomeDB2025; inferred from the human pair; PMID 9632725
XCL1: listed by ConnectomeDB2025; inferred from the human pair; PMID 11446740, 9632725

Receptor: XCR1